Organism: Bacteroides faecichinchillae. Proteins placed by automatic annotation (unreviewed entries).

Sub-pathway: D-glyceraldehyde 3-phosphate and acetaldehyde from 2-deoxy-alpha-D-ribose 1-phosphate
Step 2 of 2: deoxyribose-phosphate aldolase (EC 4.1.2.4). Genes: deoC (SAMN05444349_15211, A0A1M5FY42)
  2-deoxy-D-ribose 5-phosphate = D-glyceraldehyde 3-phosphate + acetaldehyde [RHEA:12821]

Pathway: 2-deoxy-D-ribose 1-phosphate degradation (carbohydrate degradation) in Bacteroides faecichinchillae.
